Serine biosynthesis in Pikeienuella piscinae RR4-56

Genome GCF_011044155.1 (Alphaproteobacteria); 4 of 4 orthologous groups present.

- SerA, Phosphoglycerate dehydrogenase (COG0111; EC 1.1.1.95): G5B40_RS00515 (WP_165093695.1, 530 aa), G5B40_RS01850 (WP_246209810.1, 312 aa), G5B40_RS15055 (WP_165100138.1, 316 aa), G5B40_RS15255 (WP_165100229.1, 316 aa)
  (2R)-3-phosphoglycerate + NAD(+) = 3-phosphooxypyruvate + NADH + H(+)
- SerC, Phosphoserine aminotransferase (COG1932; EC 2.6.1.52): G5B40_RS00510 (WP_165093693.1, 393 aa)
  (1) O-phospho-L-serine + 2-oxoglutarate = 3-phosphooxypyruvate + L-glutamate. (2) 4-(phosphooxy)-L-threonine + 2-oxoglutarate = (R)-3-hydroxy-2-oxo-4-phosphooxybutanoate + L-glutamate
- SerB, Phosphoserine phosphatase (COG0560; EC 3.1.3.3): G5B40_RS00645 (WP_165093749.1, 484 aa), G5B40_RS06645 (WP_165096590.1, 331 aa), G5B40_RS08860 (WP_165097640.1, 324 aa), G5B40_RS20800 (WP_165103022.1, 293 aa)
  (1) O-phospho-L-serine + H2O = L-serine + phosphate. (2) O-phospho-D-serine + H2O = D-serine + phosphate
- GlyA, Glycine/serine hydroxymethyltransferase (COG0112; EC 2.1.2.1): G5B40_RS04225 (WP_165103237.1, 431 aa), G5B40_RS16355 (WP_165100741.1, 442 aa)
  (6R)-5,10-methylene-5,6,7,8-tetrahydrofolate + glycine + H2O = (6S)-5,6,7,8-tetrahydrofolate + L-serine
